cuticular wax biosynthesis

Organism: Zea mays Il14H
Source: MaizeGDB_E2P2_Il14H E2P2 pathway table (computationally predicted pathway/genome database)

Reactions in order:
1. a very-long-chain fatty acyl-CoA + NADPH + H+ => a very-long-chain fatty aldehyde + coenzyme A + NADP+ (EC 1.2.1; RXN-1021)
   no enzyme is linked to this step in the database
2. a very-long-chain fatty aldehyde => an alkane + carbon monoxide (EC 4.1.99.5; RXN-1025)
   no enzyme is linked to this step in the database
3. an alkane => a secondary alcohol (RXN-1022)
   no enzyme is linked to this step in the database
4. a secondary alcohol + an oxidized electron carrier => a ketone + a reduced two electron carrier (EC 1.1.99; RXN-1023)
   no enzyme is linked to this step in the database
5. a very-long-chain fatty acyl-CoA + 2 NADPH + 2 H+ => a very-long-chain fatty alcohol + 2 NADP+ + coenzyme A (EC 1.2.1; RXNQT-4192)
   no enzyme is linked to this step in the database
6. a very-long-chain fatty alcohol + a long-chain fatty acyl-CoA => a wax ester + coenzyme A (EC 2.3.1.75; RXNQT-4193)
   enzyme: long-chain-alcohol O-fatty-acyltransferase, encoded by Zm00028ab081630, Zm00028ab088300, Zm00028ab160440, Zm00028ab160470, Zm00028ab160490, Zm00028ab162840, Zm00028ab303010, Zm00028ab414280, Zm00028ab437240

Genes (9): Zm00028ab081630, Zm00028ab088300, Zm00028ab160440, Zm00028ab160470, Zm00028ab160490, Zm00028ab162840, Zm00028ab303010, Zm00028ab414280, Zm00028ab437240

Identifier: PWY-282
Pathway class: Epidermal Structures; Fatty Acid and Lipid Biosynthesis
Linked pathways: a very-long-chain fatty acyl-CoA -> very long chain fatty acid biosynthesis I
Evidence in the reference record: experimental
References: PMID 10330468, 16980563, 18621978, 17905869

Summary (from the reference record of this pathway):
Above-ground epidermal surfaces of vascular plants are covered by a lipophilic layer known as the cuticle. Plant cuticles are composed of cutin (cutin biosynthesis) and cuticular wax. The major components of cuticular wax are very long chain fatty acids (chain length is greater than 18 carbon) and very long chain fatty acid derived aldehydes, alkanes, secondary alcohols, ketones, primary alcohols, and wax esters. The composition of cuticular wax varies among species and even within species in different tissues and at different developmental stages.
